RNA biosynthesis > organelle machinery > RNA polymerase activities > plastid-encoded RNA polymerase (PEP) complex > regulatory co-factor components
Utricularia gibba, MapMan bin assignment (PLAZA 5.0)

Identifier: 15.6.1.2.3
Parent bin: RNA biosynthesis > organelle machinery > RNA polymerase activities > plastid-encoded RNA polymerase (PEP) complex
Child terms with annotated genes: RNA biosynthesis > organelle machinery > RNA polymerase activities > plastid-encoded RNA polymerase (PEP) complex > regulatory co-factor components > component TAC5 (1); RNA biosynthesis > organelle machinery > RNA polymerase activities > plastid-encoded RNA polymerase (PEP) complex > regulatory co-factor components > FSD2-interacting component PRDA1 (2); RNA biosynthesis > organelle machinery > RNA polymerase activities > plastid-encoded RNA polymerase (PEP) complex > regulatory co-factor components > component TAC7 (1); RNA biosynthesis > organelle machinery > RNA polymerase activities > plastid-encoded RNA polymerase (PEP) complex > regulatory co-factor components > component TAC9 (1); RNA biosynthesis > organelle machinery > RNA polymerase activities > plastid-encoded RNA polymerase (PEP) complex > regulatory co-factor components > component TAC13 (1); RNA biosynthesis > organelle machinery > RNA polymerase activities > plastid-encoded RNA polymerase (PEP) complex > regulatory co-factor components > component TAC15 (2); RNA biosynthesis > organelle machinery > RNA polymerase activities > plastid-encoded RNA polymerase (PEP) complex > regulatory co-factor components > component TAC16 (1); RNA biosynthesis > organelle machinery > RNA polymerase activities > plastid-encoded RNA polymerase (PEP) complex > regulatory co-factor components > component TAC17 (2); RNA biosynthesis > organelle machinery > RNA polymerase activities > plastid-encoded RNA polymerase (PEP) complex > regulatory co-factor components > component TAC18 (1); RNA biosynthesis > organelle machinery > RNA polymerase activities > plastid-encoded RNA polymerase (PEP) complex > regulatory co-factor components > component PRIN2 (1)

RNA biosynthesis > organelle machinery > RNA polymerase activities > plastid-encoded RNA polymerase (PEP) complex > regulatory co-factor components > component TAC5 (1):
- unitig_747.g21693

RNA biosynthesis > organelle machinery > RNA polymerase activities > plastid-encoded RNA polymerase (PEP) complex > regulatory co-factor components > FSD2-interacting component PRDA1 (2):
unitig_64.g29771, unitig_62.g23866

RNA biosynthesis > organelle machinery > RNA polymerase activities > plastid-encoded RNA polymerase (PEP) complex > regulatory co-factor components > component TAC7 (1):
unitig_92.g28248

RNA biosynthesis > organelle machinery > RNA polymerase activities > plastid-encoded RNA polymerase (PEP) complex > regulatory co-factor components > component TAC9 (1):
- unitig_26.g9216

RNA biosynthesis > organelle machinery > RNA polymerase activities > plastid-encoded RNA polymerase (PEP) complex > regulatory co-factor components > component TAC13 (1):
unitig_749.g14176

RNA biosynthesis > organelle machinery > RNA polymerase activities > plastid-encoded RNA polymerase (PEP) complex > regulatory co-factor components > component TAC15 (2):
- unitig_578.g16677
- unitig_578.g16678

RNA biosynthesis > organelle machinery > RNA polymerase activities > plastid-encoded RNA polymerase (PEP) complex > regulatory co-factor components > component TAC16 (1):
unitig_746.g26716

RNA biosynthesis > organelle machinery > RNA polymerase activities > plastid-encoded RNA polymerase (PEP) complex > regulatory co-factor components > component TAC17 (2):
- unitig_0.g1111
- unitig_52.g17263

RNA biosynthesis > organelle machinery > RNA polymerase activities > plastid-encoded RNA polymerase (PEP) complex > regulatory co-factor components > component TAC18 (1):
- unitig_62.g23231

RNA biosynthesis > organelle machinery > RNA polymerase activities > plastid-encoded RNA polymerase (PEP) complex > regulatory co-factor components > component PRIN2 (1):
unitig_62.g23678
